Organism: Clostridium muellerianum. Proteins placed by automatic annotation (unreviewed entries).

Sub-pathway: CTP from cytidine
Step 1 of 3: uridine/cytidine kinase (EC 2.7.1.48). Genes: udk (HBE96_23770, A0A7Y0ELE3)
  uridine + ATP = UMP + ADP + H(+) [RHEA:16825]
  cytidine + ATP = CMP + ADP + H(+) [RHEA:24674]

Pathway: CTP biosynthesis via salvage pathway (pyrimidine metabolism) in Clostridium muellerianum.
